N-acetylneuraminate degradation in Staphylococcus pseudintermedius

Class: Amino-sugar metabolism. Proteins placed by automatic annotation (unreviewed entries).

Sub-pathway: D-fructose 6-phosphate from N-acetylneuraminate
Step 1 of 5: N-acetylneuraminate lyase (EC 4.1.3.3). Genes: nanA (EGV54_03200, A0A161UCG6)
  aceneuramate = aldehydo-N-acetyl-D-mannosamine + pyruvate [RHEA:23296]
Step 3 of 5: N-acylglucosamine-6-phosphate 2-epimerase (EC 5.1.3.9). Genes: nanE (EGV54_13660, A0A3D8ZFB3)
  an N-acyl-D-glucosamine 6-phosphate = an N-acyl-D-mannosamine 6-phosphate [RHEA:23932]
Step 5 of 5: glucosamine-6-phosphate deaminase (EC 3.5.99.6). Genes: nagB (EGV54_13665, A0A8H9BZ41)
  alpha-D-glucosamine 6-phosphate + H2O = beta-D-fructose 6-phosphate + NH4(+) [RHEA:12172]
